L-proline biosynthesis in Undibacterium pigrum

Class: Amino-acid biosynthesis. Proteins placed by automatic annotation (unreviewed entries).

Sub-pathway: L-glutamate 5-semialdehyde from L-glutamate
Step 1 of 2: glutamate 5-kinase (EC 2.7.2.11). Genes: proB (DFR42_103241, A0A318JBC2)
  L-glutamate + ATP = L-glutamyl 5-phosphate + ADP [RHEA:14877]
Step 2 of 2: glutamate-5-semialdehyde dehydrogenase (EC 1.2.1.41). Genes: proA (DFR42_103182, A0A318JJG5)
  L-glutamate 5-semialdehyde + phosphate + NADP(+) = L-glutamyl 5-phosphate + NADPH + H(+) [RHEA:19541]

Sub-pathway: L-proline from L-glutamate 5-semialdehyde
Step 1 of 1: pyrroline-5-carboxylate reductase (EC 1.5.1.2). Genes: proC (DFR42_103155, A0A318JAP0)
  L-proline + NAD(+) = (S)-1-pyrroline-5-carboxylate + NADH + 2 H(+) [RHEA:14105]
  L-proline + NADP(+) = (S)-1-pyrroline-5-carboxylate + NADPH + 2 H(+) [RHEA:14109]
